A KEGG organism pathway
Organism: Marivirga tractuosa (Prokaryotes > Bacteria > Bacteroidota > Marivirga)
The steps and any description are KEGG's general ones. This genome's genes are matched to them by orthology.

[Genes]
- Ftrac_3025: DNA-directed RNA polymerase subunit beta [K03043; EC 2.7.7.6]
- Ftrac_3026: DNA-directed RNA polymerase subunit beta' [K03046; EC 2.7.7.6]
- Ftrac_3058: DNA-directed RNA polymerase subunit alpha [K03040; EC 2.7.7.6]

Name of this pathway: RNA polymerase - Marivirga tractuosa
KEGG pathway mtt03020
Class: Genetic Information Processing > Transcription
